Organism: Lotus japonicus
Source: MapMan bin assignment (MapMan store resource 543)

Genes assigned to this bin (1):
- lotjagi3g1v0108600

MapMan bin: Phytohormone action > abscisic acid > perception and signalling > signal transducer (KEG)
Identifier: 11.1.2.4
Parent bin: Phytohormone action > abscisic acid > perception and signalling
